MapMan bin: Protein biosynthesis > ribosome biogenesis > rRNA biosynthesis > post-transcriptional rRNA modification > pseudouridylation
Species: Oryza alta
Database: MapMan bin assignment (PLAZA 5.0)
Identifier: 17.1.1.2.2
Parent bin: Protein biosynthesis > ribosome biogenesis > rRNA biosynthesis > post-transcriptional rRNA modification
Child terms with annotated genes: Protein biosynthesis > ribosome biogenesis > rRNA biosynthesis > post-transcriptional rRNA modification > pseudouridylation > H/ACA small nucleolar ribonucleoprotein (snoRNP) rRNA pseudouridylation complex (9); Protein biosynthesis > ribosome biogenesis > rRNA biosynthesis > post-transcriptional rRNA modification > pseudouridylation > rRNA pseudouridine synthase (RsuA) (2)

Protein biosynthesis > ribosome biogenesis > rRNA biosynthesis > post-transcriptional rRNA modification > pseudouridylation > H/ACA small nucleolar ribonucleoprotein (snoRNP) rRNA pseudouridylation complex (9):
GWHGAZTO071196 GWHGAZTO024244 GWHGAZTO074394 GWHGAZTO064553 GWHGAZTO019525 GWHGAZTO084535 GWHGAZTO045204 GWHGAZTO092729 GWHGAZTO035607

Protein biosynthesis > ribosome biogenesis > rRNA biosynthesis > post-transcriptional rRNA modification > pseudouridylation > rRNA pseudouridine synthase (RsuA) (2):
- GWHGAZTO000537
- GWHGAZTO022168
